One subsystem of EMBL GEMs Nitratireductor indicus C115, a genome-scale metabolic model of Nitratireductor indicus C115: 3 reactions and 2 genes.
The model file names no subsystems; reactions are grouped by the subsystem or pathway that their identifiers have in BiGG, VMH, KEGG or MetaCyc, so a group may be only a fragment of its pathway.

reaction | equation | compartment | EC | gene rule | PMID
Dihydropyrimidinase (5,6-dihydrouracil) | 5,6-dihydrouracil + H2O => H+ + N-Carbamoyl-beta-alanine | cytosol | 3.5.2.2 | - | -
B-ureidopropionase | 2 H+ + H2O + N-Carbamoyl-beta-alanine => Beta-Alanine + CO2 + Ammonium | cytosol | 3.5.1.6 | WP_009449638.1 | -
Dihydrouracil dehydrogenase (NADP) | 5,6-dihydrouracil + NADP+ <=> H+ + NADPH + Uracil | cytosol | 1.3.1.2 | WP_009449655.1 | -

Subsystem: Pyrimidine catabolism